A KEGG organism pathway
Organism: Pseudomonas vesperimontis (Prokaryotes > Bacteria > other Gammaproteobacteria > Pseudomonas)
Derived from the reference map by orthology, which does not show that the pathway is active here.
Only part of this genome's gene assignments is listed here.

## Reactions
  Hydrogen selenide => Selenophosphoric acid. ATP + Hydrogen selenide + H2O <=> AMP + Selenophosphoric acid + Orthophosphate (R03595, EC 2.7.9.3). Catalysed by selenide, water dikinase: selD (WOB24_03655).
  Selenate => Adenylyl selenate. ATP + Selenate <=> Diphosphate + Adenylyl selenate (R04929, EC 2.7.7.4). Catalysed by sulfate adenylyltransferase subunit 2: cysD (WOB24_14490).
  Selenohomocysteine => L-Selenomethionine. Selenohomocysteine + 5-Methyltetrahydropteroyltri-L-glutamate <=> L-Selenomethionine + Tetrahydropteroyltri-L-glutamate (R09365, EC 2.1.1.14). Catalysed by 5-methyltetrahydropteroyltriglutamate--homocysteine methyltransferase: metE (WOB24_12835).

Name of this pathway: Selenocompound metabolism - Pseudomonas vesperimontis
KEGG pathway pvq00450
Class: Metabolism > Metabolism of other amino acids
